Organism: Sequoiadendron giganteum
Source: MapMan bin assignment (PLAZA 5.0)

CDC48-NPL4-UFD1 chaperone complex (8):
SEGI_20763, SEGI_10026, SEGI_02987, SEGI_39741, SEGI_13149, SEGI_03905, SEGI_02788, SEGI_20551

Subgroup 2 (20):
SEGI_00472, SEGI_07035, SEGI_09049, SEGI_12584, SEGI_12924, SEGI_13419, SEGI_13679, SEGI_13711, SEGI_15145, SEGI_15748, SEGI_16571, SEGI_17604, SEGI_18353, SEGI_23735, SEGI_27412, SEGI_36543, SEGI_36886, SEGI_37709, SEGI_38105, SEGI_38141

Subgroup 3 (2):
SEGI_02468, SEGI_21098

Lipid (1):
SEGI_26682

Inner nuclear (1):
SEGI_39744

MapMan bin: Protein homeostasis > ubiquitin-proteasome system > membrane-associated protein degradation
Identifier: 19.2.4
Parent bin: Protein homeostasis > ubiquitin-proteasome system
Child terms with annotated genes: Protein homeostasis > ubiquitin-proteasome system > membrane-associated protein degradation > CDC48-NPL4-UFD1 chaperone complex (8); Protein homeostasis > ubiquitin-proteasome system > membrane-associated protein degradation > ER-associated protein degradation (ERAD) (20); Protein homeostasis > ubiquitin-proteasome system > membrane-associated protein degradation > chloroplast-associated protein degradation (CHLORAD) (2); Protein homeostasis > ubiquitin-proteasome system > membrane-associated protein degradation > lipid droplet-associated protein degradation (LDAD) (1); Protein homeostasis > ubiquitin-proteasome system > membrane-associated protein degradation > inner nuclear membrane-associated protein degradation (INMAD) (1)
